MapMan bin: Protein translocation > endoplasmic reticulum > co-translational insertion system > Sec61 subcomplex > subunit beta
Species: Citrus clementina
Database: MapMan bin assignment (PLAZA 5.0)
Identifier: 23.3.1.3.2
Parent bin: Protein translocation > endoplasmic reticulum > co-translational insertion system > Sec61 subcomplex

Genes assigned to this bin (2):
- LOC18035213 (protein transport protein Sec61 subunit beta)
- LOC18035706 (protein transport protein Sec61 subunit beta)
